Carbapenem biosynthesis - Halobacillus naozhouensis
KEGG pathway hnz00332
Organism: Halobacillus naozhouensis (Prokaryotes > Bacteria > Bacilli > Halobacillus)
Genes are placed on KEGG's reference pathway by orthology. The organism may not use every step.
Class: Metabolism > Biosynthesis of other secondary metabolites

Reactions
- L-Glutamate => L-Glutamyl 5-phosphate. ATP + L-Glutamate <=> ADP + L-Glutamyl 5-phosphate (R00239, EC 2.7.2.11). Catalysed by glutamate 5-kinase: proB (P9989_05160).
- L-Glutamyl 5-phosphate => L-Glutamate 5-semialdehyde. L-Glutamate 5-semialdehyde + Orthophosphate + NADP+ <=> L-Glutamyl 5-phosphate + NADPH + H+ (R03313, EC 1.2.1.41). Catalysed by glutamate-5-semialdehyde dehydrogenase: P9989_05165.
